A KEGG organism pathway
Organism: Temperatibacter marinus (Prokaryotes > Bacteria > Alphaproteobacteria > Temperatibacter)
Derived from the reference map by orthology, which does not show that the pathway is active here.

## Reactions
Ammonia => L-Glutamine. ATP + L-Glutamate + Ammonia <=> ADP + Orthophosphate + L-Glutamine (R00253, EC 6.3.1.2). Catalysed by glutamine synthetase: QGN29_11075, QGN29_11085, glnA (QGN29_12805).
L-Glutamate <=> Ammonia. L-Glutamate + NAD+ + H2O <=> 2-Oxoglutarate + Ammonia + NADH + H+ (R00243, EC 1.4.1.2). Catalysed by glutamate dehydrogenase: QGN29_05475.
L-Glutamate <=> Ammonia. L-Glutamate + NADP+ + H2O <=> 2-Oxoglutarate + Ammonia + NADPH + H+ (R00248, EC 1.4.1.13). Catalysed by glutamate synthase (NADPH) large chain: gltB (QGN29_03645); glutamate synthase (NADPH) small chain: QGN29_03650.
L-Glutamine => L-Glutamate. 2 L-Glutamate + NADP+ <=> L-Glutamine + 2-Oxoglutarate + NADPH + H+ (R00114, EC 1.4.1.13). Catalysed by glutamate synthase (NADPH) large chain: gltB; glutamate synthase (NADPH) small chain: QGN29_03650.
CO2 => HCO3-. HCO3- + H+ <=> CO2 + H2O (R10092, EC 4.2.1.1). Catalysed by carbonic anhydrase: QGN29_05960; carbonic anhydrase: QGN29_11220.
2-Nitropropane => Nitrite. Ethylnitronate + Oxygen + Reduced FMN <=> Acetaldehyde + Nitrite + FMN + H2O (R00025, EC 1.13.12.16). Catalysed by nitronate monooxygenase: QGN29_08535.
Nitrile => Ammonia. Nitrile + 2 H2O <=> Carboxylate + Ammonia (R00540, EC 3.5.5.1). Catalysed by nitrilase: QGN29_14180.

This pathway is Nitrogen metabolism - Temperatibacter marinus.
KEGG pathway tmk00910
Class: Metabolism > Energy metabolism

The biological process of the nitrogen cycle is a complex interplay among different microorganisms catalyzing different reactions, where nitrogen is found in various oxidation states ranging from +5 in nitrate to -3 in ammonia. The core nitrogen cycle involves four reduction pathways and two oxidation pathways. Nitrogen fixation is the process of reducing atmospheric molecular nitrogen to ammonia, a biologically useful reduced form incorporated into amino acids and other vital compounds. The ability of fixing atmospheric nitrogen by the nitrogenase enzyme complex is present in restricted prokaryotes (diazotrophs). The other reduction pathways are assimilatory nitrate reduction and dissimilatory nitrate reduction both for conversion to ammonia, and denitrification. Denitrification is a respiration in which nitrate or nitrite is reduced as a terminal electron acceptor under low oxygen or anoxic conditions, producing gaseous nitrogen compounds (N2, NO and N2O) to the atmosphere. The two oxidation pathways are nitrification and anaerobic ammonium oxidation (anammox). Nitrification is the oxidation of ammonia (NH3) with oxygen into nitrite followed by the oxidation of nitrite into nitrate. The first step is performed by ammonia-oxidizing microorganisms (e.g., Nitrosomonas and Nitrosococcus) and the second step by nitrite-oxidizing microorganisms (e.g., Nitrobacter). Anammox is a biochemical process of oxidizing ammonium (NH4+) into dinitrogen gas (N2) using nitrite as an electron acceptor. It occurs in the anammoxosome, a membrane bound compartment inside the cytoplasm, of anammox bacteria (e.g., Planctomycetes).
